Nitrate reduction (denitrification) in Simplicispira suum

Class: Nitrogen metabolism. Proteins placed by automatic annotation (unreviewed entries).

Sub-pathway: dinitrogen from nitrate
Step 4 of 4: nitrous-oxide reductase (EC 1.7.2.4). Genes: nosZ (C6571_07055, A0A2S0N4P5)
  N2 + 2 Fe(III)-[cytochrome c] + H2O = nitrous oxide + 2 Fe(II)-[cytochrome c] + 2 H(+) [RHEA:43108]
